Glycolysis in Methyloceanibacter methanicus

Class: Carbohydrate degradation. Proteins placed by automatic annotation (unreviewed entries).

Sub-pathway: D-glyceraldehyde 3-phosphate and glycerone phosphate from D-glucose
Step 2 of 4: glucose-6-phosphate isomerase (EC 5.3.1.9). Genes: pgi (AUC68_10825, A0A1E3VYJ8)
  alpha-D-glucose 6-phosphate = beta-D-fructose 6-phosphate [RHEA:11816]
Step 3 of 4: diphosphate--fructose-6-phosphate 1-phosphotransferase (EC 2.7.1.90). Genes: pfp (AUC68_01670, A0A1E3W332)
  beta-D-fructose 6-phosphate + diphosphate = beta-D-fructose 1,6-bisphosphate + phosphate + H(+) [RHEA:13613]
Step 4 of 4: fructose-bisphosphate aldolase (EC 4.1.2.13). Genes: AUC68_00155 (A0A1E3W690)
  beta-D-fructose 1,6-bisphosphate = D-glyceraldehyde 3-phosphate + dihydroxyacetone phosphate [RHEA:14729]

Sub-pathway: D-glyceraldehyde 3-phosphate from glycerone phosphate
Step 1 of 1: triose-phosphate isomerase (EC 5.3.1.1). Genes: tpiA (AUC68_13365, A0A1E3W522)
  D-glyceraldehyde 3-phosphate = dihydroxyacetone phosphate [RHEA:18585]

Sub-pathway: pyruvate from D-glyceraldehyde 3-phosphate
Step 2 of 5: phosphoglycerate kinase (EC 2.7.2.3). Genes: pgk (AUC68_06210, A0A1E3W0M4)
  (2R)-3-phosphoglycerate + ATP = (2R)-3-phospho-glyceroyl phosphate + ADP [RHEA:14801]
Step 3 of 5: phosphoglycerate mutase (2,3-diphosphoglycerate-dependent) (EC 5.4.2.11); phosphoglycerate mutase (2,3-diphosphoglycerate-independent) (EC 5.4.2.12). Genes: gpmA (AUC68_14770, A0A1E3W4S6), gpmA (AUC68_12565, A0A1E3W6R3)
  (2R)-2-phosphoglycerate = (2R)-3-phosphoglycerate [RHEA:15901]
Step 4 of 5: phosphopyruvate hydratase (EC 4.2.1.11). Genes: eno (AUC68_13435, A0A1E3W584)
  (2R)-2-phosphoglycerate = phosphoenolpyruvate + H2O [RHEA:10164]
